Secondary metabolism > phenolics > flavonoid biosynthesis > dihydroflavonols > flavonoid 3'-hydroxylase
Gossypium hirsutum, MapMan bin assignment (PLAZA 5.0)

Identifier: 9.2.2.5.1
Parent bin: Secondary metabolism > phenolics > flavonoid biosynthesis > dihydroflavonols

Genes assigned to this bin (2):
- Gohir.D12G184800
- Gohir.A12G182000
